Organism: Linum usitatissimum
Source: PlantRegMap
Method: promoter scan with the factor's binding motif, no further support

Genes with the motif in their promoter (802):
Lus10001876.g, Lus10030883.g, Lus10005555.g, Lus10021847.g, Lus10038443.g, Lus10035090.g, Lus10020006.g, Lus10020652.g, Lus10009514.g, Lus10020854.g, Lus10007564.g, Lus10034995.g, Lus10004180.g, Lus10028554.g, Lus10034232.g, Lus10031629.g, Lus10032863.g, Lus10034183.g, Lus10038770.g, Lus10018536.g, Lus10011630.g, Lus10038216.g, Lus10026865.g, Lus10017435.g, Lus10014675.g,
Lus10008421.g, Lus10027487.g, Lus10023540.g, Lus10002240.g, Lus10002588.g, Lus10032597.g, Lus10011558.g, Lus10025404.g, Lus10003241.g, Lus10019324.g, Lus10027739.g, Lus10018729.g, Lus10007050.g, Lus10035528.g, Lus10016710.g, Lus10043405.g, Lus10036451.g, Lus10007521.g, Lus10012784.g, Lus10028825.g, Lus10006589.g, Lus10034815.g, Lus10010416.g, Lus10014081.g, Lus10041992.g,
Lus10030164.g, Lus10002298.g, Lus10022710.g, Lus10004258.g, Lus10021327.g, Lus10007239.g, Lus10011189.g, Lus10028240.g, Lus10019833.g, Lus10039666.g, Lus10004270.g, Lus10012108.g, Lus10008697.g, Lus10025441.g, Lus10038847.g, Lus10031422.g, Lus10027031.g, Lus10008054.g, Lus10024260.g, Lus10012287.g, Lus10030757.g, Lus10022258.g, Lus10024755.g, Lus10035315.g, Lus10020672.g,
Lus10014914.g, Lus10009468.g, Lus10010642.g, Lus10031978.g, Lus10027997.g, Lus10039875.g, Lus10031138.g, Lus10019272.g, Lus10031484.g, Lus10011007.g, Lus10021791.g, Lus10010762.g, Lus10022893.g, Lus10004601.g, Lus10042563.g, Lus10003026.g, Lus10018485.g, Lus10038865.g, Lus10007394.g, Lus10042828.g, Lus10000476.g, Lus10041944.g, Lus10023846.g, Lus10031312.g, Lus10011662.g,
Lus10000621.g, Lus10014780.g, Lus10013720.g, Lus10009629.g, Lus10031620.g, Lus10016189.g, Lus10005644.g, Lus10023970.g, Lus10028075.g, Lus10035450.g, Lus10021785.g, Lus10014205.g, Lus10017583.g, Lus10031645.g, Lus10033930.g, Lus10008705.g, Lus10018058.g, Lus10037942.g, Lus10012181.g, Lus10001913.g, Lus10041123.g, Lus10022864.g, Lus10023876.g, Lus10019531.g, Lus10018766.g,
Lus10041973.g, Lus10035310.g, Lus10040596.g, Lus10042166.g, Lus10004278.g, Lus10027537.g, Lus10016545.g, Lus10028484.g, Lus10027554.g, Lus10031024.g, Lus10004473.g, Lus10026924.g, Lus10043437.g, Lus10008907.g, Lus10025332.g, Lus10016548.g, Lus10022871.g, Lus10014876.g, Lus10015145.g, Lus10010286.g, Lus10035404.g, Lus10024324.g, Lus10007014.g, Lus10023528.g, Lus10037170.g,
Lus10031929.g, Lus10029359.g, Lus10035304.g, Lus10010698.g, Lus10026490.g, Lus10010107.g, Lus10035348.g, Lus10009335.g, Lus10030561.g, Lus10024696.g, Lus10017944.g, Lus10005408.g, Lus10018915.g, Lus10003245.g, Lus10007602.g, Lus10005510.g, Lus10030421.g, Lus10015313.g, Lus10035088.g, Lus10035730.g, Lus10026343.g, Lus10015529.g, Lus10040040.g, Lus10026307.g, Lus10005169.g,
Lus10008985.g, Lus10010422.g, Lus10028972.g, Lus10032917.g, Lus10012610.g, Lus10001786.g, Lus10011078.g, Lus10034580.g, Lus10008906.g, Lus10013118.g, Lus10024439.g, Lus10031953.g, Lus10013730.g, Lus10001432.g, Lus10016231.g, Lus10012423.g, Lus10019644.g, Lus10004331.g, Lus10003514.g, Lus10003210.g, Lus10037211.g, Lus10012133.g, Lus10031713.g, Lus10015654.g, Lus10013035.g,
Lus10016364.g, Lus10009139.g, Lus10029207.g, Lus10042187.g, Lus10020687.g, Lus10017027.g, Lus10012132.g, Lus10008850.g, Lus10017955.g, Lus10037826.g, Lus10010931.g, Lus10006672.g, Lus10028124.g, Lus10013593.g, Lus10040956.g, Lus10031306.g, Lus10027596.g, Lus10028616.g, Lus10033566.g, Lus10020745.g, Lus10041656.g, Lus10018183.g, Lus10001733.g, Lus10025260.g, Lus10019817.g,
Lus10009736.g, Lus10009773.g, Lus10010597.g, Lus10015619.g, Lus10038565.g, Lus10003560.g, Lus10029223.g, Lus10001188.g, Lus10012034.g, Lus10007276.g, Lus10011720.g, Lus10029298.g, Lus10040649.g, Lus10036370.g, Lus10000876.g, Lus10024766.g, Lus10010895.g, Lus10024842.g, Lus10039003.g, Lus10036757.g, Lus10021671.g, Lus10008465.g, Lus10036206.g, Lus10038748.g, Lus10028469.g,
Lus10015095.g, Lus10031388.g, Lus10021200.g, Lus10034180.g, Lus10036717.g, Lus10001210.g, Lus10002335.g, Lus10018170.g, Lus10004077.g, Lus10029126.g, Lus10015208.g, Lus10031926.g, Lus10022584.g, Lus10040648.g, Lus10024074.g, Lus10015985.g, Lus10036384.g, Lus10006361.g, Lus10021448.g, Lus10021047.g, Lus10026426.g, Lus10038595.g, Lus10021894.g, Lus10024825.g, Lus10007874.g,
Lus10039126.g, Lus10019169.g, Lus10011109.g, Lus10018364.g, Lus10029231.g, Lus10028116.g, Lus10022683.g, Lus10000287.g, Lus10012726.g, Lus10000178.g, Lus10037670.g, Lus10012537.g, Lus10003774.g, Lus10037904.g, Lus10017402.g, Lus10023391.g, Lus10014846.g, Lus10035642.g, Lus10017834.g, Lus10034238.g, Lus10042887.g, Lus10014437.g, Lus10036285.g, Lus10033991.g, Lus10041660.g,
Lus10037530.g, Lus10012223.g, Lus10037291.g, Lus10032929.g, Lus10017127.g, Lus10017565.g, Lus10017502.g, Lus10020479.g, Lus10007524.g, Lus10017475.g, Lus10034090.g, Lus10035650.g, Lus10028963.g, Lus10022628.g, Lus10015094.g, Lus10029429.g, Lus10034270.g, Lus10038239.g, Lus10041976.g, Lus10012690.g, Lus10016811.g, Lus10025844.g, Lus10014307.g, Lus10036473.g, Lus10039190.g,
Lus10023637.g, Lus10031837.g, Lus10040267.g, Lus10007921.g, Lus10004181.g, Lus10004642.g, Lus10027851.g, Lus10017608.g, Lus10022322.g, Lus10026564.g, Lus10002769.g, Lus10035403.g, Lus10017041.g, Lus10024281.g, Lus10014086.g, Lus10034285.g, Lus10014765.g, Lus10007244.g, Lus10035148.g, Lus10003687.g, Lus10042000.g, Lus10004041.g, Lus10042182.g, Lus10021832.g, Lus10022311.g,
Lus10015209.g, Lus10015978.g, Lus10027848.g, Lus10039313.g, Lus10020680.g, Lus10024737.g, Lus10019932.g, Lus10012783.g, Lus10025150.g, Lus10020579.g, Lus10004751.g, Lus10023367.g, Lus10027143.g, Lus10041818.g, Lus10007645.g, Lus10003497.g, Lus10024202.g, Lus10007840.g, Lus10030408.g, Lus10007568.g, Lus10020580.g, Lus10026967.g, Lus10007603.g, Lus10036674.g, Lus10021717.g,
Lus10041311.g, Lus10004151.g, Lus10005335.g, Lus10006670.g, Lus10010417.g, Lus10042039.g, Lus10028183.g, Lus10021770.g, Lus10012131.g, Lus10018326.g, Lus10007709.g, Lus10038254.g, Lus10017660.g, Lus10041178.g, Lus10031006.g, Lus10003322.g, Lus10001675.g, Lus10029194.g, Lus10029789.g, Lus10021019.g, Lus10012107.g, Lus10006248.g, Lus10007658.g, Lus10010752.g, Lus10022620.g,
Lus10029406.g, Lus10024807.g, Lus10026502.g, Lus10014938.g, Lus10005415.g, Lus10036052.g, Lus10038488.g, Lus10031801.g, Lus10009904.g, Lus10024900.g, Lus10001529.g, Lus10030531.g, Lus10042775.g, Lus10024186.g, Lus10020319.g, Lus10013115.g, Lus10017474.g, Lus10043029.g, Lus10016576.g, Lus10013847.g, Lus10017245.g, Lus10035608.g, Lus10033118.g, Lus10002487.g, Lus10033923.g,
Lus10027150.g, Lus10040123.g, Lus10013513.g, Lus10028098.g, Lus10023362.g, Lus10011714.g, Lus10027475.g, Lus10029502.g, Lus10019829.g, Lus10042829.g, Lus10027767.g, Lus10030020.g, Lus10013518.g, Lus10031899.g, Lus10040032.g, Lus10034975.g, Lus10033891.g, Lus10027297.g, Lus10038597.g, Lus10010989.g, Lus10010571.g, Lus10027386.g, Lus10011939.g, Lus10040681.g, Lus10009618.g,
Lus10029855.g, Lus10021263.g, Lus10007747.g, Lus10016809.g, Lus10040125.g, Lus10018945.g, Lus10020166.g, Lus10037892.g, Lus10000875.g, Lus10003194.g, Lus10042873.g, Lus10013882.g, Lus10040850.g, Lus10024984.g, Lus10043430.g, Lus10026425.g, Lus10001533.g, Lus10012623.g, Lus10023667.g, Lus10012426.g, Lus10007051.g, Lus10042760.g, Lus10030789.g, Lus10040813.g, Lus10034977.g,
Lus10031254.g, Lus10034144.g, Lus10006429.g, Lus10019920.g, Lus10025079.g, Lus10021098.g, Lus10027176.g, Lus10014866.g, Lus10019397.g, Lus10014082.g, Lus10032423.g, Lus10006991.g, Lus10017818.g, Lus10040810.g, Lus10018881.g, Lus10000572.g, Lus10020389.g, Lus10027840.g, Lus10001817.g, Lus10025876.g, Lus10002004.g, Lus10018008.g, Lus10023894.g, Lus10015401.g, Lus10013312.g,
Lus10033242.g, Lus10009161.g, Lus10034650.g, Lus10012510.g, Lus10039349.g, Lus10017981.g, Lus10026047.g, Lus10000136.g, Lus10015426.g, Lus10042286.g, Lus10006656.g, Lus10030289.g, Lus10038352.g, Lus10030820.g, Lus10022924.g, Lus10008990.g, Lus10001492.g, Lus10017422.g, Lus10013572.g, Lus10015164.g, Lus10041553.g, Lus10033936.g, Lus10007495.g, Lus10037526.g, Lus10042099.g,
Lus10009928.g, Lus10014262.g, Lus10034840.g, Lus10013013.g, Lus10010830.g, Lus10018412.g, Lus10017244.g, Lus10029106.g, Lus10002079.g, Lus10031473.g, Lus10036275.g, Lus10007518.g, Lus10042190.g, Lus10006214.g, Lus10007487.g, Lus10021786.g, Lus10014985.g, Lus10012128.g, Lus10023368.g, Lus10029027.g, Lus10030648.g, Lus10042161.g, Lus10032785.g, Lus10032377.g, Lus10016969.g,
Lus10007253.g, Lus10012907.g, Lus10014056.g, Lus10019754.g, Lus10000299.g, Lus10029935.g, Lus10032623.g, Lus10002507.g, Lus10006218.g, Lus10026030.g, Lus10016306.g, Lus10040157.g, Lus10006526.g, Lus10017060.g, Lus10018526.g, Lus10034942.g, Lus10000676.g, Lus10002751.g, Lus10014255.g, Lus10031752.g, Lus10027008.g, Lus10027007.g, Lus10032351.g, Lus10015869.g, Lus10031804.g,
Lus10028881.g, Lus10000554.g, Lus10013394.g, Lus10001324.g, Lus10034670.g, Lus10005587.g, Lus10005416.g, Lus10037961.g, Lus10003572.g, Lus10031692.g, Lus10036784.g, Lus10012011.g, Lus10030410.g, Lus10041951.g, Lus10021769.g, Lus10010854.g, Lus10033334.g, Lus10015022.g, Lus10012130.g, Lus10007737.g, Lus10028841.g, Lus10007016.g, Lus10029745.g, Lus10009088.g, Lus10023579.g,
Lus10029960.g, Lus10029847.g, Lus10039759.g, Lus10030384.g, Lus10014003.g, Lus10037699.g, Lus10034326.g, Lus10007101.g, Lus10024304.g, Lus10011346.g, Lus10029791.g, Lus10028905.g, Lus10015881.g, Lus10011128.g, Lus10018862.g, Lus10034560.g, Lus10008229.g, Lus10005125.g, Lus10017401.g, Lus10038068.g, Lus10029132.g, Lus10025484.g, Lus10006972.g, Lus10031924.g, Lus10017657.g,
Lus10032416.g, Lus10007186.g, Lus10027071.g, Lus10029976.g, Lus10000298.g, Lus10021347.g, Lus10000729.g, Lus10042248.g, Lus10013907.g, Lus10018405.g, Lus10020820.g, Lus10012513.g, Lus10009645.g, Lus10027629.g, Lus10027866.g, Lus10033031.g, Lus10027197.g, Lus10025671.g, Lus10036994.g, Lus10012419.g, Lus10017982.g, Lus10025737.g, Lus10017741.g, Lus10018622.g, Lus10023006.g,
Lus10025888.g, Lus10002206.g, Lus10013748.g, Lus10013980.g, Lus10035962.g, Lus10018873.g, Lus10001134.g, Lus10012431.g, Lus10041684.g, Lus10027168.g, Lus10038255.g, Lus10007966.g, Lus10027480.g, Lus10023358.g, Lus10030248.g, Lus10033365.g, Lus10015685.g, Lus10016884.g, Lus10015693.g, Lus10008085.g, Lus10040407.g, Lus10022699.g, Lus10006267.g, Lus10021046.g, Lus10004350.g,
Lus10002232.g, Lus10006581.g, Lus10036901.g, Lus10042739.g, Lus10012650.g, Lus10035702.g, Lus10032799.g, Lus10025311.g, Lus10028385.g, Lus10009424.g, Lus10002729.g, Lus10014322.g, Lus10012277.g, Lus10015622.g, Lus10016949.g, Lus10021004.g, Lus10010709.g, Lus10004568.g, Lus10036940.g, Lus10025765.g, Lus10028794.g, Lus10031535.g, Lus10010012.g, Lus10014935.g, Lus10034858.g,
Lus10032930.g, Lus10024981.g, Lus10026638.g, Lus10025630.g, Lus10019603.g, Lus10030381.g, Lus10024894.g, Lus10005585.g, Lus10005858.g, Lus10013856.g, Lus10009136.g, Lus10019262.g, Lus10014766.g, Lus10030262.g, Lus10003242.g, Lus10038257.g, Lus10023642.g, Lus10015576.g, Lus10000436.g, Lus10033080.g, Lus10002273.g, Lus10038798.g, Lus10026306.g, Lus10027368.g, Lus10011462.g,
Lus10018222.g, Lus10039209.g, Lus10023938.g, Lus10002814.g, Lus10018858.g, Lus10025921.g, Lus10021406.g, Lus10038376.g, Lus10038180.g, Lus10025149.g, Lus10013494.g, Lus10024410.g, Lus10042990.g, Lus10029889.g, Lus10017122.g, Lus10039234.g, Lus10037463.g, Lus10014937.g, Lus10039211.g, Lus10004134.g, Lus10032702.g, Lus10011004.g, Lus10039552.g, Lus10011840.g, Lus10025137.g,
Lus10029859.g, Lus10012416.g, Lus10036158.g, Lus10025406.g, Lus10005226.g, Lus10029964.g, Lus10041682.g, Lus10010181.g, Lus10022956.g, Lus10018347.g, Lus10030056.g, Lus10008476.g, Lus10011993.g, Lus10030816.g, Lus10031246.g, Lus10001979.g, Lus10023983.g, Lus10019082.g, Lus10021201.g, Lus10037286.g, Lus10029659.g, Lus10015600.g, Lus10029797.g, Lus10031717.g, Lus10037750.g,
Lus10001532.g, Lus10015700.g, Lus10012934.g, Lus10002384.g, Lus10043402.g, Lus10006105.g, Lus10022168.g, Lus10034237.g, Lus10009041.g, Lus10006915.g, Lus10024062.g, Lus10029588.g, Lus10034496.g, Lus10005118.g, Lus10026439.g, Lus10036237.g, Lus10024985.g, Lus10033168.g, Lus10014083.g, Lus10000625.g, Lus10036212.g, Lus10013575.g, Lus10024615.g, Lus10034675.g, Lus10008842.g,
Lus10012359.g, Lus10030694.g

Regulon: Lus10001871.g targets
